Non-phosphorylated Entner-Doudoroff pathway in Brevibacillus brevis NBRC 100599

Genome GCF_000010165.1 (Bacilli); 6 of 11 orthologous groups present.

- Gdh, Glucose 1-dehydrogenase (COG1063; EC 1.1.1.47): BBR47_RS04375 (WP_012684541.1, 378 aa), BBR47_RS07635 (WP_012685187.1, 350 aa)
  (1) D-glucose + NADP(+) = D-glucono-1,5-lactone + NADPH + H(+). (2) D-glucose + NAD(+) = D-glucono-1,5-lactone + NADH + H(+)
- Gld, Glucose 1-dehydrogenase (COG2303; EC 1.1.5.9): BBR47_RS02735 (WP_012684234.1, 539 aa), BBR47_RS06865 (WP_012685027.1, 538 aa), BBR47_RS27715 (WP_015893711.1, 573 aa)
  a quinone + D-glucose = D-glucono-1,5-lactone + a quinol
- Gnl, Gluconolactonase (COG3386; EC 3.1.1.17): BBR47_RS13520 (WP_015890956.1, 387 aa)
  D-glucono-1,5-lactone + H2O = D-gluconate + H(+)
- GntF, Gluconate kinase (COG1070; EC 2.7.1.12): BBR47_RS13880 (WP_041749414.1, 513 aa)
  D-gluconate + ATP = 6-phospho-D-gluconate + ADP + H(+)
- Gad, Gluconate dehydratase (COG4948; EC 4.2.1.39): BBR47_RS01035 (WP_012683934.1, 364 aa), BBR47_RS02085 (WP_012684107.1, 382 aa), BBR47_RS19110 (WP_015892076.1, 383 aa), BBR47_RS20730 (WP_015892375.1, 370 aa), BBR47_RS25705 (WP_015893366.1, 376 aa)
  D-gluconate = 2-dehydro-3-deoxy-D-gluconate + H2O
- GarK, Glycerate 2-kinase (COG1929; EC 2.7.1.165): BBR47_RS02360 (WP_012684163.1, 385 aa)
  (R)-glycerate + ATP = (2R)-2-phosphoglycerate + ADP + H(+)
Not found in this genome: GntK (COG3265), CutA (COG1529), CutB (COG1319), CutC (COG2080), GckA (COG2379)
